L-phenylalanine biosynthesis in Microbacterium trichothecenolyticum

Class: Amino-acid biosynthesis. Proteins placed by automatic annotation (unreviewed entries).

Sub-pathway: phenylpyruvate from prephenate
Step 1 of 1: prephenate dehydratase (EC 4.2.1.51). Genes: pheA (RS82_00780, A0A0M2HJT6)
  prephenate + H(+) = 3-phenylpyruvate + CO2 + H2O [RHEA:21648]
